Organism: Mycolicibacterium mucogenicum DSM 44124. Proteins placed by automatic annotation (unreviewed entries).

Other members. Genes: C1S78_004620 (A0A8H2PFL4)

Pathway: protein glycosylation (protein modification) in Mycolicibacterium mucogenicum DSM 44124.
